NOD-like receptor signaling pathway - Molothrus ater (brown-headed cowbird)
KEGG pathway mate04621
Organism: Molothrus ater (brown-headed cowbird) (Eukaryotes > Animals > Birds > Passeriformes)
Projected from a reference pathway through KEGG orthologs, so not all of it need apply to this organism.
Only part of this genome's gene assignments is listed here.
Class: Organismal Systems > Immune system

Interactions and regulation (reference wiring, genes placed by orthology)
- SUGT1 activates NOD1.
- NOD1 activates ATG16L1 and RIPK2.
- ATG16L1 binds ATG5.
- ATG16L1 activates GABARAPL2 group (GABARAPL2, GABARAPL1, MAP1LC3B, MAP1LC3A).
- ATG5 activates GABARAPL2 group.
- RIPK2 activates IKBKG.
- IKBKG binds CHUK/IKBKB.
- CHUK/IKBKB phosphorylates NFKBIA.
- NFKBIA dissociates from NFKB1/RELA.
- NFKB1/RELA activates 118695114 [IL1B], IL18, IL6, 118686206 [IL8], 118694172 [CCL5] and CAMP/118695229 [CAMP].
- RIPK2 activates TAB1/TAB2/TAB3 and TRAF3.
- TAB1/TAB2/TAB3 binds MAP3K7.
- MAP3K7 activates CHUK/IKBKB, MAPK1, MAPK10/MAPK8/MAPK9 and MAPK13 group (MAPK13, MAPK14, MAPK12, MAPK11) by phosphorylation.
- MAPK1 activates JUN by phosphorylation.
- JUN activates 118695114 [IL1B], IL18, IL6, 118686206 [IL8], 118694172 [CCL5] and CAMP/118695229 [CAMP].
- MAPK13 group activates JUN by phosphorylation.
- MAPK10/MAPK8/MAPK9 activates JUN by phosphorylation.
- XIAP activates RIPK2 by ubiquitination.
- 118687325 [BIRC2_3] activates RIPK2 by ubiquitination.
- CARD9 activates RIPK2.
- TRAF2/TRAF5/TRAF6 activates RIPK2.
- TNFAIP3 activates RIPK2.
- NLRX1 inhibits MAVS.
- MAVS activates TRAF3.
- PLCB1/PLCB4/PLCB2 activates D-myo-Inositol 1,4,5-trisphosphate.
- D-myo-Inositol 1,4,5-trisphosphate activates ITPR1/ITPR2.
- ITPR1/ITPR2 activates Calcium cation.
- IFNAR2 activates JAK1.
- JAK1 activates STAT1.
- NAMPT activates CYBB.
- CYBB binds 118691113 [CYBA].
- L-Homocysteine activates CYBB.
- DHX33 binds MAVS.
- MAVS binds MFN1/MFN2.
- MYD88 activates IRAK4.
- IRAK4 binds TRAF6.
- IRAK4 activates IKBKG.
- NFKBIA activates NFKB1/RELA by dissociation.
- TRAF6 binds IKBKG.
- RHOA activates PKN2.
- TBK1 activates NFKB1/RELA.

Genes
- CTSB (118684786): cathepsin B [K01363; EC 3.4.22.1]
- BCL2 (118701907): apoptosis regulator Bcl-2 [K02161]
- NFKB1 (118685939): nuclear factor NF-kappa-B p105 subunit [K02580]
- TRAF2 (118693500): TNF receptor-associated factor 2 [K03173; EC 2.3.2.27]
- TRAF3 (118687779): TNF receptor-associated factor 3 [K03174]
- TRAF6 (118686879): TNF receptor-associated factor 6 [K03175; EC 2.3.2.27]
- PANX1 (118691080): pannexin 1 [K03443]
- NAMPT (118697937): nicotinamide phosphoribosyltransferase [K03462; EC 2.4.2.12]
- TXN2 (118697777): thioredoxin [K03671]
- 118699780: thioredoxin [K03671]
- MAPK1 (118692997): mitogen-activated protein kinase 1/3 [K04371; EC 2.7.11.24]
- TAB1 (118698271): TAK1-binding protein 1 [K04403]
- TAB2 (118685075): TAK1-binding protein 2 [K04404]
- MAP3K7 (118685353): mitogen-activated protein kinase kinase kinase 7 [K04427; EC 2.7.11.25]
- MAPK10 (118685805): mitogen-activated protein kinase 8/9/10 (c-Jun N-terminal kinase) [K04440; EC 2.7.11.24]
- MAPK8 (118688103): mitogen-activated protein kinase 8/9/10 (c-Jun N-terminal kinase) [K04440; EC 2.7.11.24]
- MAPK9 (118691929): mitogen-activated protein kinase 8/9/10 (c-Jun N-terminal kinase) [K04440; EC 2.7.11.24]
- MAPK13 (118696285): p38 MAP kinase [K04441; EC 2.7.11.24]
- MAPK14 (118696286): p38 MAP kinase [K04441; EC 2.7.11.24]
- MAPK12 (118697851): p38 MAP kinase [K04441; EC 2.7.11.24]
- MAPK11 (118697853): p38 MAP kinase [K04441; EC 2.7.11.24]
- JUN (118689633): transcription factor AP-1 [K04448]
- CHUK (118688281): inhibitor of nuclear factor kappa-B kinase subunit alpha [K04467; EC 2.7.11.10]
- RHOA (118691546): Ras homolog gene family, member A [K04513]
- 118695114: interleukin 1 beta [K04519]
- BCL2L1 (118694474): Bcl-2-like 1 (apoptosis regulator Bcl-X) [K04570]
- XIAP (118698706): E3 ubiquitin-protein ligase XIAP [K04725; EC 2.3.2.27]
- MYD88 (118701651): myeloid differentiation primary response protein MyD88 [K04729]
- IRAK4 (118697982): interleukin-1 receptor-associated kinase 4 [K04733; EC 2.7.11.1]
- NFKBIA (118687898): NF-kappa-B inhibitor alpha [K04734]
- RELA (118701040): transcription factor p65 [K04735]
- ITPR1 (118691669): inositol 1,4,5-triphosphate receptor type 1 [K04958]
- ITPR2 (118700496): inositol 1,4,5-triphosphate receptor type 2 [K04959]
- TRPM7 (118690767): transient receptor potential cation channel subfamily M member 7 [K04982; EC 2.7.11.1]
- IFNAR2 (118684883): interferon receptor 2 [K05131]
- IL6 (118695031): interleukin 6 [K05405]
- TBK1 (118698137): TANK-binding kinase 1 [K05410; EC 2.7.11.10]
- IL18 (118700390): interleukin 18 [K05482]
- TICAM1 (118696995): toll-like receptor adapter molecule 1 [K05842]
- PLCB1 (118684839): phosphatidylinositol phospholipase C, beta [K05858; EC 3.1.4.11]
- PLCB4 (118684866): phosphatidylinositol phospholipase C, beta [K05858; EC 3.1.4.11]
- PLCB2 (118687777): phosphatidylinositol phospholipase C, beta [K05858; EC 3.1.4.11]
- VDAC1 (118692063): voltage-dependent anion channel protein 1 [K05862]
- MFN2 (118694888): mitofusin 2 [K06030; EC 3.6.5.-]
- PRKCD (118691538): novel protein kinase C delta type [K06068; EC 2.7.11.13]
- YWHAE (118694328): 14-3-3 protein epsilon [K06630]
- IKBKB (118695191): inhibitor of nuclear factor kappa-B kinase subunit beta [K07209; EC 2.7.11.10]
- IKBKG (118700928): inhibitor of nuclear factor kappa-B kinase subunit gamma [K07210]
- 118691113: cytochrome b-245, alpha polypeptide [K08009]
- ATG5 (118684559): autophagy-related protein 5 [K08339]
- GABARAPL2 (118691437): GABA(A) receptor-associated protein [K08341]
- GABARAPL1 (118700451): GABA(A) receptor-associated protein [K08341]
- NOD1 (118683990): nucleotide-binding oligomerization domain-containing protein 1 [K08727]
- RIPK2 (118684382): receptor-interacting serine/threonine-protein kinase 2 [K08846; EC 2.7.11.1]
- TRAF5 (118685571): TNF receptor-associated factor 5 [K09849]
- 118686206: interleukin-8-like [K10030]
- MAP1LC3B (118691070): microtubule-associated protein 1 light chain [K10435]
- MAP1LC3A (118694504): microtubule-associated protein 1 light chain [K10435]
- JAK1 (118689417): Janus kinase 1 [K11217; EC 2.7.10.2]
- STAT1 (118688813): signal transducer and activator of transcription 1 [K11220]
- TNFAIP3 (118684500): tumor necrosis factor, alpha-induced protein 3 [K11859; EC 3.4.19.12]
- BRCC3 (118698851): BRCA1/BRCA2-containing complex subunit 3 [K11864; EC 3.4.19.-]
- 118694172: C-C motif chemokine 5 [K12499]
- MAVS (118686612): mitochondrial antiviral-signaling protein [K12648]
- TANK (118689079): TRAF family member-associated NF-kappa-B activator [K12650]
- NLRX1 (118695793): NLR family member X1 [K12653]
- TAB3 (118701990): TAK1-binding protein 3 [K12793]
- CARD9 (118693435): caspase recruitment domain-containing protein 9 [K12794]
- SUGT1 (118701735): suppressor of G2 allele of SKP1 [K12795]
- PSTPIP1 (118690633): proline-serine-threonine phosphatase interacting protein 1 [K12804]
- CAMP (118684405): cathelicidin antimicrobial peptide [K13916]
- 118695229: cathelicidin antimicrobial peptide [K13916]
- VDAC2 (118688037): voltage-dependent anion channel protein 2 [K15040]
- VDAC3 (118695194): voltage-dependent anion channel protein 3 [K15041]
- 118687325: baculoviral IAP repeat-containing protein 2/3 [K16060]
- DNM1L (118697533): dynamin 1-like protein [K17065; EC 3.6.5.5]
- DHX33 (118694224): ATP-dependent RNA helicase DHX33 [K17820; EC 5.6.2.6]
- ATG16L1 (118689996): autophagy-related protein 16-1 [K17890]
- MCU (118688139): calcium uniporter protein, mitochondrial [K20858]
- TP53BP1 (118690707): tumor suppressor p53-binding protein 1 [K20915]
- MFN1 (118689946): mitofusin 1 [K21356; EC 3.6.5.-]
- CYBB (118684024): NADPH oxidase 2 [K21421; EC 1.-.-.-]
- PKN2 (118689287): serine/threonine-protein kinase N2 [K23691; EC 2.7.11.13]
